Pathway: Pyrimidine metabolism - Nonlabens ponticola
KEGG pathway noj00240
Organism: Nonlabens ponticola (Prokaryotes > Bacteria > Bacteroidota > Nonlabens)
Genes are placed on KEGG's reference pathway by orthology. The organism may not use every step.
Only part of this genome's gene assignments is listed here.
Class: Metabolism > Nucleotide metabolism

[Reactions]
N-Carbamoyl-L-aspartate <=> (S)-Dihydroorotate. (S)-Dihydroorotate + H2O <=> N-Carbamoyl-L-aspartate (R01993, EC 3.5.2.3). Catalysed by dihydroorotase: EJ995_09690.
Orotidine 5'-phosphate => UMP. Orotidine 5'-phosphate <=> UMP + CO2 (R00965, EC 4.1.1.23). Catalysed by orotidine-5'-phosphate decarboxylase: pyrF (EJ995_06780).
Uracil => UMP. UMP + Diphosphate <=> Uracil + 5-Phospho-alpha-D-ribose 1-diphosphate (R00966, EC 2.4.2.9). Catalysed by pyrimidine operon attenuation protein / uracil phosphoribosyltransferase: EJ995_11850.
UMP => Uridine. UMP + H2O <=> Uridine + Orthophosphate (R00963, EC 3.1.3.5). Catalysed by 5'/3'-nucleotidase: surE (EJ995_04925).
Uridine => UMP. ATP + Uridine <=> ADP + UMP (R00964, EC 2.7.1.48). Catalysed by uridine kinase: EJ995_09525.
Uridine => UMP. UTP + Uridine <=> UDP + UMP (R00967). Catalysed by uridine kinase: EJ995_09525.
Uridine => UMP. GTP + Uridine <=> GDP + UMP (R00968, EC 2.7.1.48). Catalysed by uridine kinase: EJ995_09525.
Uridine => UMP. ITP + Uridine <=> IDP + UMP (R00970). Catalysed by uridine kinase: EJ995_09525.
Uridine => UMP. dGTP + Uridine <=> dGDP + UMP (R01880). Catalysed by uridine kinase: EJ995_09525.
Uridine => UMP. dTTP + Uridine <=> dTDP + UMP (R02097). Catalysed by uridine kinase: EJ995_09525.
Uridine => UMP. dCTP + Uridine <=> dCDP + UMP (R02327). Catalysed by uridine kinase: EJ995_09525.
Uridine => UMP. dUTP + Uridine <=> dUDP + UMP (R02332). Catalysed by uridine kinase: EJ995_09525.
dUMP => Deoxyuridine. dUMP + H2O <=> Deoxyuridine + Orthophosphate (R02102, EC 3.1.3.5). Catalysed by 5'/3'-nucleotidase: surE.
Deoxyuridine => dUMP. ATP + Deoxyuridine <=> ADP + dUMP (R02099, EC 2.7.1.21). Catalysed by thymidine kinase: EJ995_02690.
dTMP => Thymidine. dTMP + H2O <=> Thymidine + Orthophosphate (R01569, EC 3.1.3.5). Catalysed by 5'/3'-nucleotidase: surE.
Thymidine => dTMP. ATP + Thymidine <=> ADP + dTMP (R01567, EC 2.7.1.21). Catalysed by thymidine kinase: EJ995_02690.
dTTP => dTMP. dTTP + H2O <=> dTMP + Diphosphate (R11323, EC 3.6.1.-). Catalysed by nucleoside triphosphate pyrophosphatase: maf (EJ995_09110).
UTP => UMP. UTP + H2O <=> UMP + Diphosphate (R00662, EC 3.6.1.-). Catalysed by nucleoside triphosphate pyrophosphatase: maf.
CTP => CMP. CTP + H2O <=> CMP + Diphosphate (R00515, EC 3.6.1.-). Catalysed by nucleoside triphosphate pyrophosphatase: maf.
Cytidine => CMP. ATP + Cytidine <=> ADP + CMP (R00513, EC 2.7.1.48). Catalysed by uridine kinase: EJ995_09525.
CMP => Cytidine. CMP + H2O <=> Cytidine + Orthophosphate (R00511, EC 3.1.3.5). Catalysed by 5'/3'-nucleotidase: surE.
Cytidine => CMP. UTP + Cytidine <=> UDP + CMP (R00516). Catalysed by uridine kinase: EJ995_09525.
dCMP => dUMP. dCMP + H2O <=> dUMP + Ammonia (R01663, EC 3.5.4.12). Catalysed by dCMP deaminase: EJ995_04400.
dCMP => Deoxycytidine. dCMP + H2O <=> Deoxycytidine + Orthophosphate (R01664, EC 3.1.3.5). Catalysed by 5'/3'-nucleotidase: surE.
Deoxycytidine => dCMP. ATP + Deoxycytidine <=> ADP + dCMP (R01666, EC 2.7.1.74). Catalysed by deoxyadenosine/deoxycytidine kinase: EJ995_04040.
Deoxycytidine => Deoxyuridine. Deoxycytidine + H2O <=> Deoxyuridine + Ammonia (R02485, EC 3.5.4.5). Catalysed by cytidine deaminase: cdd (EJ995_05040).
Cytidine => CMP. GTP + Cytidine <=> GDP + CMP (R00517, EC 2.7.1.48). Catalysed by uridine kinase: EJ995_09525.
Cytidine => CMP. dATP + Cytidine <=> dADP + CMP (R01548). Catalysed by uridine kinase: EJ995_09525.
Cytidine => Uridine. Cytidine + H2O <=> Uridine + Ammonia (R01878, EC 3.5.4.5). Catalysed by cytidine deaminase: cdd.
Cytidine => CMP. dGTP + Cytidine <=> dGDP + CMP (R02091). Catalysed by uridine kinase: EJ995_09525.
Cytidine => CMP. dCTP + Cytidine <=> dCDP + CMP (R02371). Catalysed by uridine kinase: EJ995_09525.
Cytidine => CMP. dUTP + Cytidine <=> dUDP + CMP (R02372). Catalysed by uridine kinase: EJ995_09525.
3'-UMP => Uridine. 3'-UMP + H2O <=> Uridine + Orthophosphate (R01877, EC 3.1.3.6). Catalysed by 5'/3'-nucleotidase: surE.
3'-CMP => Cytidine. 3'-CMP + H2O <=> Cytidine + Orthophosphate (R02370, EC 3.1.3.6). Catalysed by 5'/3'-nucleotidase: surE.
